CTP biosynthesis via salvage pathway in Subdoligranulum variabile DSM 15176

Class: Pyrimidine metabolism. Proteins placed by automatic annotation (unreviewed entries).

Sub-pathway: CTP from cytidine
Step 1 of 3: uridine/cytidine kinase (EC 2.7.1.48). Genes: udk (SUBVAR_05364, D1PLH9)
  uridine + ATP = UMP + ADP + H(+) [RHEA:16825]
  cytidine + ATP = CMP + ADP + H(+) [RHEA:24674]
